Protoheme biosynthesis in Amycolatopsis decaplanina DSM 44594

Class: Porphyrin-containing compound metabolism. Proteins placed by automatic annotation (unreviewed entries).

Member: coproporphyrinogen III oxidase (coproporphyrin-forming) (EC 1.3.3.15). Genes: H074_28598 (M2XXS9)
  coproporphyrinogen III + 3 O2 = coproporphyrin III + 3 H2O2 [RHEA:43436]
Member: coproporphyrin ferrochelatase (EC 4.99.1.9). Genes: hemH (H074_37928, M2Y723)
  Fe-coproporphyrin III + 2 H(+) = coproporphyrin III + Fe(2+) [RHEA:49572]
